[NiFe] hydrogenase maturation in Kribbella qitaiheensis

Class: Protein modification. Proteins placed by automatic annotation (unreviewed entries).

Member. Genes: hypF (F1D05_26855, A0A7G6XAA9)
  C-terminal L-cysteinyl-[HypE protein] + carbamoyl phosphate + ATP + H2O = C-terminal S-carboxamide-L-cysteinyl-[HypE protein] + AMP + phosphate + diphosphate + H(+) [RHEA:55636]
